Pyrimidine metabolism in Psychroflexus torquis ATCC 700755
Subsystem of EMBL GEMs Psychroflexus torquis ATCC 700755, a genome-scale metabolic model of Psychroflexus torquis ATCC 700755. It holds 4 reactions and 3 genes.
The model file names no subsystems; reactions are grouped by the subsystem or pathway that their identifiers have in BiGG, VMH, KEGG or MetaCyc, so a group may be only a fragment of its pathway.

1. DCMP deaminase (DCMPDA), EC 3.5.4.12
   DCMP + H+ + H2O <-> DUMP + Ammonium  (cytosol)
   Genes: WP_015023903.1

2. ITP:cytidine 5'-phosphotransferase (ITCY), EC 2.7.1.48
   Cytidine + ITP -> CMP + H+ + IDP  (cytosol)
   Genes: WP_015026019.1

3. Pyruvate kinase(5) (PYK5), EC 2.7.1.40
   H+ + IDP + Phosphoenolpyruvate -> ITP + Pyruvate  (cytosol)
   Genes: WP_015024447.1

4. Uridine kinase (ITP:Uridine) (URIK3), EC 2.7.1.48
   ITP + Uridine -> H+ + IDP + UMP  (cytosol)
   Genes: WP_015026019.1